Starch and sucrose metabolism in Numidum massiliense mt3
Subsystem of AGORA2 Numidum massiliense mt3, a genome-scale metabolic model of Numidum massiliense mt3, version 2.01. It holds 15 reactions and 6 genes.
Reactions are grouped by the subsystem they have in other AGORA2 strains.

1. 1,4-beta-D-Glucan glucohydrolase, EC 3.2.1.21
   cellobiose + H2O -> 2 D-glucose  (cytoplasm)
   Genes: BN1247_RS12555

2. beta-glucosidase (methyl-alpha-D-glucoside), EC 3.2.1.21
   H2O + alpha-Methyl-D-glucoside <-> D-glucose + methanol  (cytoplasm)
   Genes: BN1247_RS12555

3. beta-glucosidase, EC 3.2.1.21
   H2O + beta-Methylglucoside <-> D-glucose + methanol  (cytoplasm)
   Genes: BN1247_RS12555

4. Maltose phosphorylase, EC 2.4.1.8
   Maltose + phosphate <-> beta D-Glucose 1-phosphate + D-glucose  (cytoplasm)
   Genes: (BN1247_RS11205 or BN1247_RS11230) and (BN1247_RS11230 or BN1247_RS11205)

5. alpha,alpha-Trehalose:orthophosphate beta-D-glucosyltransferase, EC 2.4.1.64
   phosphate + Trehalose <-> beta D-Glucose 1-phosphate + D-glucose  (cytoplasm)
   Genes: (BN1247_RS11230 or BN1247_RS11205) and (BN1247_RS11205 or BN1247_RS11230)

6. Maltodextrin glucosidase (dextrin), EC 3.2.1.20
   Dextrin + 5 H2O -> 6 D-glucose  (cytoplasm)
   Genes: BN1247_RS00350

7. Isomaltose 6-alpha-D-glucanohydrolase, EC 3.2.1.10
   H2O + Isomaltose, Brachiose -> 2 D-glucose  (cytoplasm)
   Genes: BN1247_RS00350

8. maltose-6-phosphate hydrolase, EC 3.2.1.122
   H2O + Maltose 6-phosphate -> D-Glucose 6-phosphate + D-glucose  (cytoplasm)

9. Maltodextrin glucosidase (maltoheptaose), EC 3.2.1.1
   H2O + maltoheptaose -> D-glucose + Maltohexaose  (cytoplasm)
   Genes: BN1247_RS00350

10. Maltodextrin glucosidase (maltohexaose), EC 3.2.1.1
   H2O + Maltohexaose -> D-glucose + maltopentaose  (cytoplasm)
   Genes: BN1247_RS00350

11. Maltodextrin glucosidase (maltopentaose), EC 3.2.1.1
   H2O + maltopentaose -> D-glucose + Maltotetraose  (cytoplasm)
   Genes: BN1247_RS00350

12. Maltodextrin glucosidase (maltotetraose), EC 3.2.1.1
   H2O + Maltotetraose -> D-glucose + maltotriose  (cytoplasm)
   Genes: BN1247_RS00350

13. Maltodextrin Glucosidase (Maltotriose), EC 3.2.1.20
   H2O + maltotriose -> D-glucose + Maltose  (cytoplasm)
   Genes: BN1247_RS00350

14. Alpha-Glucosidase, EC 3.2.1.20
   H2O + Maltose -> 2 D-glucose  (cytoplasm)
   Genes: BN1247_RS00350 or BN1247_RS00325

15. trehalose-6-phosphate hydrolase, EC 3.2.1.93
   H2O + alpha,alpha-Trehalose 6-phosphate -> D-Glucose 6-phosphate + D-glucose  (cytoplasm)
   Genes: BN1247_RS11165